Pyridoxal 5'-phosphate biosynthesis in candidate division MSBL1 archaeon SCGC-AAA261D19

Class: Cofactor biosynthesis. Proteins placed by automatic annotation (unreviewed entries).

Member: pyridoxal 5'-phosphate synthase (glutamine hydrolyzing) (EC 4.3.3.6). Genes: pdxS (AKJ43_00810, A0A133V8F3)
  aldehydo-D-ribose 5-phosphate + D-glyceraldehyde 3-phosphate + L-glutamine = pyridoxal 5'-phosphate + L-glutamate + phosphate + 3 H2O + H(+) [RHEA:31507]
Member: pyridoxal 5'-phosphate synthase (glutamine hydrolyzing) (EC 4.3.3.6); glutaminase (EC 3.5.1.2). Genes: pdxT (AKJ43_00120, A0A133V8X4)
  aldehydo-D-ribose 5-phosphate + D-glyceraldehyde 3-phosphate + L-glutamine = pyridoxal 5'-phosphate + L-glutamate + phosphate + 3 H2O + H(+) [RHEA:31507]
  L-glutamine + H2O = L-glutamate + NH4(+) [RHEA:15889]
